Lipid metabolism > fatty acid biosynthesis > acetyl-CoA carboxylation > monomeric acetyl-CoA carboxylase
Zea mays, MapMan bin assignment (PLAZA 5.0)

Identifier: 5.1.3.1
Parent bin: Lipid metabolism > fatty acid biosynthesis > acetyl-CoA carboxylation

Genes assigned to this bin (3):
- LOC100193636 (uncharacterized LOC100193636)
- LOC100037775 (acetyl-CoA carboxylase 2)
- LOC542319 (acetyl-coenzyme A carboxylase)
